Dimethylallyl diphosphate biosynthesis in Pedobacter westerhofensis

Class: Isoprenoid biosynthesis. Proteins placed by automatic annotation (unreviewed entries).

Sub-pathway: dimethylallyl diphosphate from (2E)-4-hydroxy-3-methylbutenyl diphosphate
Step 1 of 1: 4-hydroxy-3-methylbut-2-enyl diphosphate reductase (EC 1.17.7.4). Genes: ispH (SAMN06265348_11026, A0A521F206)
  isopentenyl diphosphate + 2 oxidized [2Fe-2S]-[ferredoxin] + H2O = (2E)-4-hydroxy-3-methylbut-2-enyl diphosphate + 2 reduced [2Fe-2S]-[ferredoxin] + 2 H(+) [RHEA:24488]
  dimethylallyl diphosphate + 2 oxidized [2Fe-2S]-[ferredoxin] + H2O = (2E)-4-hydroxy-3-methylbut-2-enyl diphosphate + 2 reduced [2Fe-2S]-[ferredoxin] + 2 H(+) [RHEA:24825]

Not placed at a step:
Other members. Genes: SAMN06265348_1128 (A0A521FG18)
